(S)-allantoin degradation in Folsomia candida

Class: Nitrogen metabolism. Proteins placed by automatic annotation (unreviewed entries).

Sub-pathway: allantoate from (S)-allantoin
Step 1 of 1: allantoinase (EC 3.5.2.5). Genes: Fcan01_13247 (A0A226E4U9)
  (S)-allantoin + H2O = allantoate + H(+) [RHEA:17029]
